Organism: Rattus norvegicus (translated from human by orthology)
Evidence: text mining, prediction, high-throughput screens or automatic expansion of pathway diagrams; not curated as such by hand

Text-mined or predicted regulation:
1. Transcription factors without a cited paper, each regulates transcription of [this gene product]: A0A8I5ZMQ8 [ENCODE-distal, PAZAR, DoRothEA confidence D]; Ebf1 [ENCODE-proximal]; Egr1, Ets1, Gata3, Hnf4a, Tal1 [PAZAR, DoRothEA confidence D]; Ep300, Rad21 [ENCODE-distal]; Rbpj [ReMap, DoRothEA confidence D]; Spi1 [ARACNe-GTEx, ENCODE-proximal, PAZAR, DoRothEA confidence D]

Target: Cd300a
Identifier: A0A0G2K2W8